Organism: Neogobius melanostomus. Proteins placed by automatic annotation (unreviewed entries).

Other members. Genes: ENSNMLG00000023489.1 (A0A8C6UQZ4)

Pathway: isopentenyl diphosphate biosynthesis via mevalonate pathway (isoprenoid biosynthesis) in Neogobius melanostomus.
